Starch and sucrose metabolism in Pelomonas puraquae CCUG 52769
Subsystem of EMBL GEMs Pelomonas puraquae CCUG 52769, a genome-scale metabolic model of Pelomonas puraquae CCUG 52769. It holds 3 reactions and 4 genes.
The model file names no subsystems; reactions are grouped by the subsystem or pathway that their identifiers have in BiGG, VMH, KEGG or MetaCyc, so a group may be only a fragment of its pathway.

1. Beta-glucosidase, EC 3.2.1.74
   H2O + Cellobiose => 2 D-Glucose  (cytosol)
   Genes: WP_088485664.1

2. Alpha glucosidase, EC 3.2.1.20
   H2O + Maltose => 2 D-Glucose  (cytosol)
   Genes: WP_088484950.1 or WP_088484969.1

3. Alpha,alpha-trehalase, EC 3.2.1.28
   H2O + Trehalose => 2 D-Glucose  (extracellular space)
   Genes: WP_088485370.1

Genes: WP_088485664.1, WP_088484950.1, WP_088484969.1, WP_088485370.1